9755 (GEMsforTrophicLevels): Glycosphingolipid biosynthesis-lacto and neolacto series
Organism: Physeter macrocephalus
45 reactions and 24 genes.

1. Lactosylceramide 1, 3-N-Acetyl-Beta-D-Glucosaminyltransferase (HMR_0859), EC 2.4.1.206
   LacCer pool + UDP-N-acetylglucosamine => H+ + lc3Cer + UDP  (cytosol)
   Genes: B3GNT5

2. Glucosaminylgalactosylglucosylceramide Beta-Galactosyltransferase (HMR_0860), EC 2.4.1.86
   lc3Cer + UDP-galactose => H+ + lc4Cer + UDP  (cytosol)
   Genes: B3GALT2 or B3GALT1 or B3GALT5

3. HMR_0861, EC 2.4.99.6
   CMP-N-acetylneuraminate + lc4Cer => 3-isoLM1 + CMP  (cytosol)
   Genes: ST3GAL4 or ST3GAL3

4. Galactoside 2-Alpha-L-Fucosyltransferase (HMR_0864), EC 2.4.1.69
   GDP-L-fucose + lc4Cer => GDP + H+ + IV2Fuc-Lc4Cer  (cytosol)
   Genes: LOC102996580 or FUT1

5. HMR 0867 (HMR_0867), EC 2.4.1.40
   IV2Fuc-Lc4Cer + UDP-N-acetyl-D-galactosamine => H+ + type I A glycolipid + UDP  (cytosol)
   Genes: ENSPCTG00005017121

6. Fucosylgalactoside 3-Alpha-Galactosyltransferase (HMR_0868), EC 2.4.1.37
   IV2Fuc-Lc4Cer + UDP-galactose => H+ + type I B glycolipid + UDP  (cytosol)
   Genes: ENSPCTG00005017121

7. HMR_0865, EC 2.4.1.87
   lc4Cer + UDP-galactose => G00038 + H+ + UDP  (cytosol)
   Genes: GBGT1

8. HMR_0866, EC 2.4.1.69
   G00038 + GDP-L-fucose => GDP + H+ + type I B glycolipid  (cytosol)
   Genes: LOC102996580 or FUT1

9. HMR 0875 (HMR_0875), EC 2.4.1.-
   lc3Cer + UDP-galactose => H+ + paragloboside + UDP  (cytosol)
   Genes: B4GALT4 or B4GALT3 or B4GALT1 or B4GALT2

10. Neolactotetraosylceramide Alpha-2, 3-Sialyltransferase (HMR_0876), EC 2.4.99.10
   CMP-N-acetylneuraminate + paragloboside => CMP + H+ + sialyl-3-paragloboside  (cytosol)
   Genes: ST3GAL6

11. Alpha-N-Acetylneuraminate Alpha-2, 8-Sialyltransferase (HMR_0877), EC 2.4.99.8
   CMP-N-acetylneuraminate + sialyl-3-paragloboside => 3,8-LD1 + CMP + H+  (cytosol)
   Genes: ST8SIA1

12. 4-Galactosyl-N-Acetylglucosaminide 3-Alpha-L-Fucosyltransferase (HMR_0878), EC 2.4.1.152, 2.4.1.-
   GDP-L-fucose + sialyl-3-paragloboside => GDP + H+ + IV3NeuAc,III3Fuc-nLc4Cer  (cytosol)
   Genes: FUT4 or FUT7 or FUT9

13. HMR_0879, EC 2.4.1.87
   paragloboside + UDP-galactose => H+ + nLc5Cer(G00051) + UDP  (cytosol)
   Genes: GBGT1

14. HMR_0880, EC 2.4.1.69
   GDP-L-fucose + nLc5Cer(G00051) => GDP + H+ + type II B antigen  (cytosol)
   Genes: LOC102996580 or FUT1

15. HMR_0883, EC 2.4.1.69
   GDP-L-fucose + paragloboside => GDP + H+ + IV2Fuc-nLc4Cer  (cytosol)
   Genes: LOC102996580 or FUT1

16. HMR_0881, EC 2.4.1.37
   IV2Fuc-nLc4Cer + UDP-galactose => H+ + type II B antigen + UDP  (cytosol)
   Genes: ENSPCTG00005017121

17. HMR_0882, EC 2.4.1.152, 2.4.1.-
   GDP-L-fucose + IV2Fuc-nLc4Cer => GDP + H+ + III3,IV2Fuc-nLc4Cer  (cytosol)
   Genes: FUT4 or FUT7 or FUT9

18. HMR_0884, EC 2.4.1.40
   IV2Fuc-nLc4Cer + UDP-N-acetyl-D-galactosamine => H+ + type II A antigen + UDP  (cytosol)
   Genes: ENSPCTG00005017121

19. HMR_0885, EC 2.4.1.-
   type II A antigen + UDP-galactose => G00057 + H+ + UDP  (cytosol)

20. HMR_0886, EC 2.4.1.69
   G00057 + GDP-L-fucose => GDP + H+ + type III H glycolipid  (cytosol)
   Genes: LOC102996580 or FUT1

21. HMR_0887, EC 2.4.1.40
   type III H glycolipid + UDP-N-acetyl-D-galactosamine => H+ + type III A glycolipid + UDP  (cytosol)
   Genes: ENSPCTG00005017121

22. HMR_0888, EC 2.4.1.152, 2.4.1.65, 2.4.1.-
   GDP-L-fucose + paragloboside => GDP + H+ + III3Fuc-nLc4Cer  (cytosol)
   Genes: FUT4 or FUT9

23. N-Acetyllactosaminide Beta-1, 3-N-Acetylglucosaminyltransferase (HMR_0889), EC 2.4.1.149, 2.4.1.-
   paragloboside + UDP-N-acetylglucosamine => H+ + nLc5Cer + UDP  (cytosol)
   Genes: B3GNT2 or B3GNT4 or LOC102980178 or B4GAT1

24. HMR 0890 (HMR_0890), EC 2.4.1.-
   nLc5Cer + UDP-galactose => H+ + nLc6Cer + UDP  (cytosol)
   Genes: B4GALT4 or B4GALT3 or B4GALT1 or B4GALT2

25. HMR_0891, EC 2.4.1.149, 2.4.1.-
   nLc6Cer + UDP-N-acetylglucosamine => H+ + nLc7Cer + UDP  (cytosol)
   Genes: B3GNT2 or B3GNT4 or LOC102980178 or B4GAT1

26. HMR_0896, EC 2.4.1.152, 2.4.1.65, 2.4.1.-
   GDP-L-fucose + nLc6Cer => GDP + H+ + V3Fuc-nLc6Cer  (cytosol)
   Genes: FUT4 or FUT9

27. HMR_0897, EC 2.4.1.152, 2.4.1.65, 2.4.1.-
   GDP-L-fucose + V3Fuc-nLc6Cer => GDP + H+ + V3Fuc,III3Fuc-nLc6Cer  (cytosol)
   Genes: FUT4 or FUT9

28. HMR_0898, EC 2.4.1.69
   GDP-L-fucose + nLc6Cer => GDP + H+ + VI2Fuc-nLc6  (cytosol)
   Genes: LOC102996580 or FUT1

29. HMR_0899, EC 2.4.1.152, 2.4.1.65, 2.4.1.-
   GDP-L-fucose + VI2Fuc-nLc6 => G00081 + GDP + H+  (cytosol)
   Genes: FUT4 or FUT9

30. HMR_0900, EC 2.4.1.152, 2.4.1.65, 2.4.1.-
   G00081 + GDP-L-fucose => G00082 + GDP + H+  (cytosol)
   Genes: FUT4 or FUT9

31. HMR_0901, EC 2.4.1.37
   UDP-galactose + VI2Fuc-nLc6 => G00083 + H+ + UDP  (cytosol)
   Genes: ENSPCTG00005017121

32. HMR_0902, EC 2.4.1.40
   UDP-N-acetyl-D-galactosamine + VI2Fuc-nLc6 => G00072 + H+ + UDP  (cytosol)
   Genes: ENSPCTG00005017121

33. HMR_0903, EC 2.4.1.-
   G00072 + UDP-galactose => G00073 + H+ + UDP  (cytosol)

34. HMR_0904, EC 2.4.1.69
   G00073 + GDP-L-fucose => G00074 + GDP + H+  (cytosol)
   Genes: LOC102996580 or FUT1

35. HMR_0905, EC 2.4.1.40
   G00074 + UDP-N-acetyl-D-galactosamine => H+ + type IIIAb + UDP  (cytosol)
   Genes: ENSPCTG00005017121

36. HMR 0906 (HMR_0906), EC 2.4.1.150
   nLc6Cer + UDP-N-acetylglucosamine => G00077 + H+ + UDP  (cytosol)
   Genes: LOC102980967

37. HMR 0907 (HMR_0907), EC 2.4.1.-
   G00077 + UDP-galactose => H+ + iso-nLc8Cer + UDP  (cytosol)

38. Galactoside 2-Alpha-L-Fucosyltransferase (HMR_0908), EC 2.4.1.69
   GDP-L-fucose + iso-nLc8Cer => GDP + H+ + monofucosyllactoisooctaosylceramide  (cytosol)
   Genes: LOC102996580 or FUT1

39. Galactoside 2-Alpha-L-Fucosyltransferase (HMR_0909), EC 2.4.1.69
   GDP-L-fucose + monofucosyllactoisooctaosylceramide => G00079 + GDP + H+  (cytosol)
   Genes: LOC102996580 or FUT1

40. HMR 0910 (HMR_0910), EC 2.4.99.10
   CMP-N-acetylneuraminate + nLc6Cer => CMP + H+ + VI3NeuAc-nLc6Cer  (cytosol)
   Genes: ST3GAL6

41. 4-Galactosyl-N-Acetylglucosaminide 3-Alpha-L-Fucosyltransferase (HMR_0911), EC 2.4.1.152, 2.4.1.65, 2.4.1.-
   GDP-L-fucose + nLc6Cer => GDP + H+ + III3Fuc-nLc6Cer  (cytosol)
   Genes: FUT4 or FUT9

42. HMR_0893, EC 2.4.1.152, 2.4.1.65, 2.4.1.-
   GDP-L-fucose + nLc8Cer => G00084 + GDP + H+  (cytosol)
   Genes: FUT4 or FUT9

43. HMR_0894, EC 2.4.1.152, 2.4.1.65, 2.4.1.-
   G00084 + GDP-L-fucose => G00085 + GDP + H+  (cytosol)
   Genes: FUT4 or FUT9

44. HMR_0895, EC 2.4.1.152, 2.4.1.65, 2.4.1.-
   G00085 + GDP-L-fucose => G00086 + GDP + H+  (cytosol)
   Genes: FUT4 or FUT9

45. UDP-Alpha-D-Galactose:Sphingosine 1-Beta-Galactosyltransferase (HMR_0912), EC 2.4.1.23
   sphingosine + UDP-galactose <=> H+ + psychosine + UDP  (cytosol)